Styrene degradation - Caulobacter henricii
KEGG pathway chq00643
Organism: Caulobacter henricii (Prokaryotes > Bacteria > Alphaproteobacteria > Caulobacter)
Projected from a reference pathway through KEGG orthologs, so not all of it need apply to this organism.
Class: Metabolism > Xenobiotics biodegradation and metabolism

Reactions:
Homogentisate => 4-Maleylacetoacetate. Homogentisate + Oxygen <=> 4-Maleylacetoacetate (R02519, EC 1.13.11.5). Catalysed by homogentisate 1,2-dioxygenase: AQ619_04850.
4-Maleylacetoacetate <=> 4-Fumarylacetoacetate (R03181, EC 5.2.1.2). Catalysed by maleylacetoacetate isomerase: AQ619_00365.
4-Fumarylacetoacetate => Fumarate + Acetoacetate. Acetoacetate + Fumarate <=> 4-Fumarylacetoacetate + H2O (R01364, EC 3.7.1.2). Catalysed by fumarylacetoacetate (FAA) hydrolase: AQ619_04855.
Acrylamide => Acrylic acid. Acrylic acid + Ammonia <=> Acrylamide + H2O (R05551, EC 3.5.1.4). Catalysed by amidase: AQ619_04630, AQ619_09415, AQ619_12095.
2-Phenylacetamide => Phenylacetic acid. 2-Phenylacetamide + H2O <=> Phenylacetic acid + Ammonia (R02540, EC 3.5.1.4). Catalysed by amidase: AQ619_04630, AQ619_09415, AQ619_12095.
